# Nitrotoluene degradation - Corynebacterium jeddahense
KEGG pathway cjh00633
Organism: Corynebacterium jeddahense (Prokaryotes > Bacteria > Actinomycetota > Corynebacterium)
Genes are placed on KEGG's reference pathway by orthology. The organism may not use every step.
Only part of this genome's gene assignments is listed here.
Class: Metabolism > Xenobiotics biodegradation and metabolism

[Reactions]
Trinitrotoluene => 4-Hydroxylamino-2,6-dinitrotoluene. Trinitrotoluene + 2 NADPH + 2 H+ <=> 4-Hydroxylamino-2,6-dinitrotoluene + 2 NADP+ + H2O (R08014, EC 1.-.-.-). Catalysed by N-ethylmaleimide reductase: nemA (CJEDD_09660).
Trinitrotoluene => 4-Hydroxylamino-2,6-dinitrotoluene. Trinitrotoluene + 2 NADH + 2 H+ <=> 4-Hydroxylamino-2,6-dinitrotoluene + 2 NAD+ + H2O (R08017, EC 1.-.-.-). Catalysed by N-ethylmaleimide reductase: nemA.
Trinitrotoluene => 2-Hydroxylamino-4,6-dinitrotoluene. Trinitrotoluene + 2 NADH + 2 H+ <=> 2-Hydroxylamino-4,6-dinitrotoluene + 2 NAD+ + H2O (R08042, EC 1.-.-.-). Catalysed by N-ethylmaleimide reductase: nemA.
